Organism: Brachypodium distachyon
Source: MapMan bin assignment (PLAZA 5.0)

Genes assigned to this bin (2):
- LOC100829721 (UTP--glucose-1-phosphate uridylyltransferase)
- LOC100830469 (UTP--glucose-1-phosphate uridylyltransferase)

MapMan bin: Carbohydrate metabolism > sucrose metabolism > biosynthesis > cytosolic UDP-glucose pyrophosphorylase
Identifier: 3.1.2.6
Parent bin: Carbohydrate metabolism > sucrose metabolism > biosynthesis
